# Folate transport and metabolism - Paracoccus sanguinis
KEGG pathway psan04981
Organism: Paracoccus sanguinis (Prokaryotes > Bacteria > Alphaproteobacteria > Paracoccus)
Genes are placed on KEGG's reference pathway by orthology. The organism may not use every step.
Class: Organismal Systems > Digestive system

Genes:
* HGN31_02110: 5-formyltetrahydrofolate cyclo-ligase [K01934; EC 6.3.3.2]
* HGN31_04285: serine hydroxymethyltransferase [K00600; EC 2.1.2.1]
* metH (HGN31_02220): methionine synthase [K00548; EC 2.1.1.13]
